Pathway: Selenocompound metabolism - Leeuwenhoekiella palythoae
KEGG pathway lpal00450
Organism: Leeuwenhoekiella palythoae (Prokaryotes > Bacteria > Bacteroidota > Leeuwenhoekiella)
The steps and any description are KEGG's general ones. This genome's genes are matched to them by orthology.
Only part of this genome's gene assignments is listed here.
Class: Metabolism > Metabolism of other amino acids

[Reactions]
- L-Selenocysteine => L-Alanine + Hydrogen selenide. L-Selenocysteine + Reduced acceptor <=> Hydrogen selenide + L-Alanine + Acceptor (R03599, EC 4.4.1.16). Catalysed by cysteine desulfurase / selenocysteine lyase: LDL79_05900.
- Selenate => Adenylyl selenate. ATP + Selenate <=> Diphosphate + Adenylyl selenate (R04929, EC 2.7.7.4). Catalysed by sulfate adenylyltransferase subunit 1: LDL79_09405; sulfate adenylyltransferase subunit 2: cysD (LDL79_09400).
- Se-Methyl-L-selenocysteine => Methaneselenol. Se-Methyl-L-selenocysteine + H2O <=> Pyruvate + Ammonia + Methaneselenol (R09366, EC 4.4.1.1). Catalysed by cystathionine gamma-lyase: LDL79_13165.
- L-Selenocystathionine => Selenohomocysteine. L-Selenocystathionine + H2O <=> Selenohomocysteine + Ammonia + Pyruvate (R04941, EC 4.4.1.13). Catalysed by cysteine-S-conjugate beta-lyase: LDL79_07830.
- Selenohomocysteine => L-Selenomethionine. Selenohomocysteine + 5-Methyltetrahydropteroyltri-L-glutamate <=> L-Selenomethionine + Tetrahydropteroyltri-L-glutamate (R09365, EC 2.1.1.13, 2.1.1.14). Catalysed by 5-methyltetrahydrofolate--homocysteine methyltransferase: LDL79_09445, metH (LDL79_09450); 5-methyltetrahydropteroyltriglutamate--homocysteine methyltransferase: LDL79_02460.
- L-Selenomethionine => Methaneselenol. L-Selenomethionine + H2O <=> Methaneselenol + Ammonia + 2-Oxobutanoate (R04770, EC 4.4.1.1). Catalysed by cystathionine gamma-lyase: LDL79_13165.
- L-Selenomethionine => Selenomethionyl-tRNA(Met). ATP + L-Selenomethionine + tRNA(Met) <=> AMP + Diphosphate + Selenomethionyl-tRNA(Met) (R04773, EC 6.1.1.10). Catalysed by methionyl-tRNA synthetase: metG (LDL79_06250).
- Selenite => Hydrogen selenide. Hydrogen selenide + 3 NADP+ + 3 H2O <=> Selenite + 3 NADPH + 5 H+ (R03596, EC 1.8.1.9). Catalysed by thioredoxin reductase (NADPH): LDL79_09425, trxB (LDL79_16345).
- Methylselenic acid => Methaneselenol. 2 NADPH + 2 H+ + Methylselenic acid <=> 2 NADP+ + 2 H2O + Methaneselenol (R09372, EC 1.8.1.9). Catalysed by thioredoxin reductase (NADPH): LDL79_09425, trxB.
